# Protein export - Candidatus Annandia pinicola
KEGG pathway apin03060
Organism: Candidatus Annandia pinicola (Prokaryotes > Bacteria > Enterobacteria > Annandia)
Genes are placed on KEGG's reference pathway by orthology. The organism may not use every step.
Only part of this genome's gene assignments is listed here.
Class: Genetic Information Processing > Folding, sorting and degradation

[Genes]
secA (GFK87_00247): preprotein translocase subunit SecA [K03070; EC 7.4.2.8]
GFK87_00029: hypothetical protein [K03073]
secY (GFK87_00279): preprotein translocase subunit SecY [K03076]
lspA (GFK87_00339): signal peptidase II [K03101; EC 3.4.23.36]
ffh (GFK87_00213): signal recognition particle subunit SRP54 [K03106; EC 3.6.5.4]
yidC (GFK87_00320): YidC/Oxa1 family membrane protein insertase [K03217]
